Organism: Botryotinia calthae. Proteins placed by automatic annotation (unreviewed entries).

Sub-pathway: malonyl-CoA from acetyl-CoA
Step 1 of 1: biotin carboxylase (EC 6.3.4.14); acetyl-CoA carboxylase (EC 6.4.1.2). Genes: BOTCAL_0171g00180 (A0A4Y8D140)
  N(6)-biotinyl-L-lysyl-[protein] + hydrogencarbonate + ATP = N(6)-carboxybiotinyl-L-lysyl-[protein] + ADP + phosphate + H(+) [RHEA:13501]
  hydrogencarbonate + acetyl-CoA + ATP = malonyl-CoA + ADP + phosphate + H(+) [RHEA:11308]

Pathway: malonyl-CoA biosynthesis (lipid metabolism) in Botryotinia calthae.
